External stimuli response > salinity > SOS (Salt Overly Sensitive) signalling pathway > regulatory factor (SOS5)
Schrenkiella parvula, MapMan bin assignment (PLAZA 5.0)

Identifier: 26.6.1.4
Parent bin: External stimuli response > salinity > SOS (Salt Overly Sensitive) signalling pathway

Genes assigned to this bin (1):
- Sp5g15140
